Butanoate metabolism - Kaistella sp. 97-N-M2
KEGG pathway kaq00650
Organism: Kaistella sp. 97-N-M2 (Prokaryotes > Bacteria > Bacteroidota > Kaistella)
Genes are placed on KEGG's reference pathway by orthology. The organism may not use every step.
Only part of this genome's gene assignments is listed here.
Class: Metabolism > Carbohydrate metabolism

## Reactions
Acetyl-CoA <=> Acetoacetyl-CoA. 2 Acetyl-CoA <=> CoA + Acetoacetyl-CoA (R00238, EC 2.3.1.9). Catalysed by acetyl-CoA C-acetyltransferase: L0B70_11500.
Acetoacetate <=> Acetoacetyl-CoA. Succinyl-CoA + Acetoacetate <=> Succinate + Acetoacetyl-CoA (R00410, EC 2.8.3.5). Catalysed by 3-oxoacid CoA-transferase subunit A: L0B70_10530.
Succinate <=> Fumarate. Quinone + Succinate <=> Hydroquinone + Fumarate (R02164, EC 1.3.5.1). Catalysed by succinate dehydrogenase flavoprotein subunit: L0B70_03520; succinate dehydrogenase iron-sulfur subunit: L0B70_03510; succinate dehydrogenase cytochrome b subunit: L0B70_03525.
(S)-3-Hydroxybutanoyl-CoA <=> Acetoacetyl-CoA. (S)-3-Hydroxybutanoyl-CoA + NAD+ <=> Acetoacetyl-CoA + NADH + H+ (R01975, EC 1.1.1.35). Catalysed by 3-hydroxyacyl-CoA dehydrogenase: L0B70_11390.
